Protein translocation > mitochondrion > outer mitochondrion membrane SAM insertion system > component SAM/Tob55
Triticum aestivum, MapMan bin assignment (PLAZA 5.0)

Identifier: 23.2.2.1
Parent bin: Protein translocation > mitochondrion > outer mitochondrion membrane SAM insertion system

Genes assigned to this bin (13):
- LOC123043660 (sorting and assembly machinery component 50 homolog A-like)
- LOC123051532 (sorting and assembly machinery component 50 homolog A)
- LOC123059821 (sorting and assembly machinery component 50 homolog A)
- LOC123062481 (SAM50-like protein SPAC17C9.06)
- LOC123071286 (SAM50-like protein SPAC17C9.06)
- LOC123103213 (SAM50-like protein SPAC17C9.06)
- LOC123111413 (SAM50-like protein SPAC17C9.06)
- LOC123120501 (SAM50-like protein SPAC17C9.06)
- LOC123136725 (sorting and assembly machinery component 50 homolog A)
- LOC123182335 (sorting and assembly machinery component 50 homolog A)
- LOC123184706 (sorting and assembly machinery component 50 homolog A-like)
- TraesCS3D03G0765800
- TraesCS4B03G0943800
